Dimethylallyl diphosphate biosynthesis in Streptomyces triticiradicis

Class: Isoprenoid biosynthesis. Proteins placed by automatic annotation (unreviewed entries).

Sub-pathway: dimethylallyl diphosphate from (2E)-4-hydroxy-3-methylbutenyl diphosphate
Step 1 of 1: 4-hydroxy-3-methylbut-2-enyl diphosphate reductase (EC 1.17.7.4). Genes: ispH (F8144_15470, A0A7J5DH25)
  dimethylallyl diphosphate + 2 oxidized [2Fe-2S]-[ferredoxin] + H2O = (2E)-4-hydroxy-3-methylbut-2-enyl diphosphate + 2 reduced [2Fe-2S]-[ferredoxin] + 2 H(+) [RHEA:24825]
  isopentenyl diphosphate + 2 oxidized [2Fe-2S]-[ferredoxin] + H2O = (2E)-4-hydroxy-3-methylbut-2-enyl diphosphate + 2 reduced [2Fe-2S]-[ferredoxin] + 2 H(+) [RHEA:24488]

Sub-pathway: dimethylallyl diphosphate from isopentenyl diphosphate
Step 1 of 1: isopentenyl-diphosphate Delta-isomerase (EC 5.3.3.2). Genes: idi (F8144_42945, A0A7J5D1T9)
  isopentenyl diphosphate = dimethylallyl diphosphate [RHEA:23284]
